# Methane metabolism - Paenarthrobacter sp. GOM3
KEGG pathway pago00680
Organism: Paenarthrobacter sp. GOM3 (Prokaryotes > Bacteria > Actinomycetota > Paenarthrobacter)
Projected from a reference pathway through KEGG orthologs, so not all of it need apply to this organism.
Class: Metabolism > Energy metabolism

Methane is metabolized principally by methanotrophs and methanogens in the global carbon cycle. Methanotrophs consume methane as the only source of carbon, while methanogens produce methane as a metabolic byproduct. Methylotrophs, which are microorganisms that can obtain energy for growth by oxidizing one-carbon compounds, such as methanol and methane, are situated between methanotrophs and methanogens. Methanogens can obtain energy for growth by converting a limited number of substrates to methane under anaerobic conditions. Three types of methanogenic pathways are known: CO2 to methane, methanol to methane, and acetate to methane. Methanogens use 2-mercaptoethanesulfonate (CoM; coenzyme M) as the terminal methyl carrier in methanogenesis and have four enzymes for CoM biosynthesis. Coenzyme B-Coenzyme M heterodisulfide reductase (Hdr), requiring for the final reaction steps of methanogenic pathway, is divided into two types: cytoplasmic HdrABC in most methanogens and membrane-bound HdrED in Methanosarcina species. In methanotrophs and methyltrophs methane is oxidized to form formaldehyde, which is at the diverging point for further oxidation to CO2 for energy source and assimilation for biosynthesis. There are three pathways that convert formaldehyde to C2 or C3 compounds: serine pathway, ribulose monophosphate pathway, and xylulose monophosphate pathway. The first two pathways are found in prokaryotes and the third is found in yeast. As a special case of methylotrophs, various amines can be used as carbon sources in trimethylamine metabolism.

[Formaldehyde assimilation, ribulose monophosphate pathway (module M00345, complete in this genome)]
1. D-Ribulose 5-phosphate + Formaldehyde <=> D-arabino-Hex-3-ulose 6-phosphate (R05338, EC 4.1.2.43). Catalysed by 3-hexulose-6-phosphate synthase: hxlA (IRJ34_03085), hxlA (IRJ34_03135).
2. D-arabino-Hex-3-ulose 6-phosphate <=> D-Fructose 6-phosphate (R05339, EC 5.3.1.27). Catalysed by 6-phospho-3-hexuloisomerase: hxlB (IRJ34_03080).
3. D-Fructose 6-phosphate => D-Fructose 1,6-bisphosphate. ATP + D-Fructose 6-phosphate <=> ADP + D-Fructose 1,6-bisphosphate (R00756, EC 2.7.1.11). Catalysed by ATP-dependent phosphofructokinase / diphosphate-dependent phosphofructokinase: IRJ34_03065, IRJ34_14910.
4. D-Fructose 1,6-bisphosphate <=> D-Glyceraldehyde 3-phosphate. D-Fructose 1,6-bisphosphate <=> Glycerone phosphate + D-Glyceraldehyde 3-phosphate (R01068, EC 4.1.2.13). Catalysed by fructose-bisphosphate aldolase, class II: fbaA (IRJ34_02375), fbaA (IRJ34_03115), IRJ34_07015.

[Serine biosynthesis, glycerate-3P => serine (module M00020, complete in this genome)]
1. 3-Phospho-D-glycerate => 3-Phosphonooxypyruvate. 3-Phospho-D-glycerate + NAD+ <=> 3-Phosphonooxypyruvate + NADH + H+ (R01513, EC 1.1.1.95). Catalysed by D-3-phosphoglycerate dehydrogenase / 2-oxoglutarate reductase: serA (IRJ34_12600).
2. 3-Phosphonooxypyruvate => O-Phospho-L-serine. O-Phospho-L-serine + 2-Oxoglutarate <=> 3-Phosphonooxypyruvate + L-Glutamate (R04173, EC 2.6.1.52). Catalysed by phosphoserine aminotransferase: serC (IRJ34_04825).
3. O-Phospho-L-serine => L-Serine. O-Phospho-L-serine + H2O <=> L-Serine + Orthophosphate (R00582, EC 3.1.3.3). Catalysed by phosphoserine phosphatase: serB (IRJ34_10735).

[Further reactions]
  Glycine => L-Serine. 5,10-Methylenetetrahydrofolate + Glycine + H2O <=> Tetrahydrofolate + L-Serine (R00945, EC 2.1.2.1). Catalysed by glycine hydroxymethyltransferase: glyA (IRJ34_05935), glyA (IRJ34_19005), glyA (IRJ34_19760).
  L-Serine => Hydroxypyruvate. L-Serine + Glyoxylate <=> Hydroxypyruvate + Glycine (R00588, EC 2.6.1.45). Catalysed by alanine-glyoxylate transaminase / serine-glyoxylate transaminase / serine-pyruvate transaminase: IRJ34_17430.
  2-Phospho-D-glycerate <=> Phosphoenolpyruvate. 2-Phospho-D-glycerate <=> Phosphoenolpyruvate + H2O (R00658, EC 4.2.1.11). Catalysed by enolase 1/2/3: eno (IRJ34_06120).
  Phosphoenolpyruvate => Oxaloacetate. Orthophosphate + Oxaloacetate <=> H2O + Phosphoenolpyruvate + CO2 (R00345, EC 4.1.1.31). Catalysed by phosphoenolpyruvate carboxylase: ppc (IRJ34_03435).
  Acetate <=> Acetyl-CoA. ATP + Acetate + CoA <=> AMP + Diphosphate + Acetyl-CoA (R00235, EC 6.2.1.1). Catalysed by acetyl-CoA synthetase: IRJ34_02205, acs (IRJ34_02580), acs (IRJ34_16480), IRJ34_17250.
  (2R)-O-Phospho-3-sulfolactate => (2R)-3-Sulfolactate. (2R)-O-Phospho-3-sulfolactate + H2O <=> (2R)-3-Sulfolactate + Orthophosphate (R05789, EC 3.1.3.71). Catalysed by 2-phosphosulfolactate phosphatase: IRJ34_17535.
  D-Fructose 1,6-bisphosphate => D-Fructose 6-phosphate. D-Fructose 1,6-bisphosphate + H2O <=> D-Fructose 6-phosphate + Orthophosphate (R00762, EC 3.1.3.11). Catalysed by fructose-1,6-bisphosphatase II: glpX (IRJ34_06310).
  L-Serine => 5,10-Methylenetetrahydromethanopterin. L-Serine + 5,6,7,8-Tetrahydromethanopterin <=> 5,10-Methylenetetrahydromethanopterin + Glycine + H2O (R09099, EC 2.1.2.1). Catalysed by glycine hydroxymethyltransferase: glyA.
  2-Phospho-D-glycerate <=> 3-Phospho-D-glycerate (R01518, EC 5.4.2.11). Catalysed by 2,3-bisphosphoglycerate-dependent phosphoglycerate mutase: IRJ34_04010.
  Formate => CO2. Formate + NAD+ <=> H+ + CO2 + NADH (R00519, EC 1.17.1.9). Catalysed by formate dehydrogenase major subunit: fdh (IRJ34_09545); formate dehydrogenase iron-sulfur subunit: IRJ34_09550.
  Pyruvate => Phosphoenolpyruvate. ATP + Pyruvate + H2O <=> AMP + Phosphoenolpyruvate + Orthophosphate (R00199, EC 2.7.9.2). Catalysed by pyruvate, water dikinase: ppsA (IRJ34_09595).
  Formaldehyde => Formate. Formaldehyde + NAD+ + H2O <=> Formate + NADH + H+ (R00604, EC 1.2.1.46). Catalysed by glutathione-independent formaldehyde dehydrogenase: fdhA (IRJ34_02100), IRJ34_10095.

[Compounds on the reference map, across all species]
CO2; Pyruvate; Acetyl-CoA; Acetate; Oxaloacetate; Glycine; Glyoxylate; Formate; L-Serine; Formaldehyde; Phosphoenolpyruvate; L-Tyrosine; D-Fructose 6-phosphate; Tetrahydrofolate; Glycerone phosphate; D-Glyceraldehyde 3-phosphate; Methanol; 5,10-Methylenetetrahydrofolate; (S)-Malate; Hydroxypyruvate; Glycerone; 3-Phospho-D-glycerate; D-Ribulose 5-phosphate; Methylamine; Acetyl phosphate; D-Xylulose 5-phosphate; CO; D-Glycerate; 2-Oxoadipate; D-Fructose 1,6-bisphosphate; Tyramine; Dimethylamine; Trimethylamine; Sulfoacetaldehyde; 2-Phospho-D-glycerate; Methanofuran; Coenzyme F420; Formylmethanofuran; O-Phospho-L-serine; S-Formylglutathione; N-Methyl-L-glutamate; Reduced coenzyme F420; Trimethylamine N-oxide; 5,6,7,8-Tetrahydromethanopterin; 5-Formyl-5,6,7,8-tetrahydromethanopterin; Methane; 3-Phosphonooxypyruvate; Coenzyme M; 2-(Methylthio)ethanesulfonate; 5,10-Methenyltetrahydromethanopterin; L-Malyl-CoA; 5,10-Methylenetetrahydromethanopterin; 5-Methyl-5,6,7,8-tetrahydromethanopterin; Coenzyme B; 5-Amino-6-(1-D-ribitylamino)uracil; Coenzyme M 7-mercaptoheptanoylthreonine-phosphate heterodisulfide; 3-Sulfopyruvate; D-arabino-Hex-3-ulose 6-phosphate; (2R)-O-Phospho-3-sulfolactate; (2R)-3-Sulfolactate; S-(Hydroxymethyl)glutathione; (R)-(Homo)2-citrate; 2-Oxopimelate; 2-Oxosuberate; 7-Oxoheptanoic acid; 7-Mercaptoheptanoic acid; 7-Mercaptoheptanoylthreonine; (-)-threo-Iso(homo)2-citrate; (R)-(Homo)3-citrate; (-)-threo-Iso(homo)3-citrate; 5-Methyl-H4SPT; Tetrahydrosarcinapterin; Coenzyme F420-3; Coenzyme F420-1; Coenzyme F420-0; 7,8-Didemethyl-8-hydroxy-5-deazariboflavin; (2S)-Lactyl-2-diphospho-5'-guanosine; (2S)-2-Phospholactate; cis-(Homo)2-aconitate; cis-(Homo)3-aconitate; gamma-Glutamyltyramine; (5-Formylfuran-3-yl)methyl phosphate; [5-(Aminomethyl)furan-3-yl]methyl phosphate; [5-(Aminomethyl)furan-3-yl]methyl diphosphate; (4-{4-[2-(gamma-L-Glutamylamino)ethyl]phenoxymethyl}furan-2-yl)methanamine; 5-Amino-5-(4-hydroxybenzyl)-6-(D-ribitylimino)-5,6-dihydrouracil; Dehydro coenzyme F420-0; Enolpyruvoyl-2-diphospho-5'-guanosine

[Modules complete in this genome]
  Serine biosynthesis, glycerate-3P => serine (M00020)
  Formaldehyde assimilation, ribulose monophosphate pathway (M00345)

[Related pathways]
  Glycolysis / Gluconeogenesis; Pentose phosphate pathway; Glycine, serine and threonine metabolism; Lysine biosynthesis; Glyoxylate and dicarboxylate metabolism; Other carbon fixation pathways; Riboflavin metabolism; Folate biosynthesis; Nitrogen metabolism; Sulfur metabolism
